Pathway: Cyanoamino acid metabolism - Marinobacter sp. JH2
KEGG pathway marj00460
Organism: Marinobacter sp. JH2 (Prokaryotes > Bacteria > other Gammaproteobacteria > Marinobacter)
Projected from a reference pathway through KEGG orthologs, so not all of it need apply to this organism.
Class: Metabolism > Metabolism of other amino acids

## Reactions
  Formamide => Ammonia. Formamide + H2O <=> Formate + Ammonia (R00524, EC 3.5.1.49). Catalysed by formamidase: fmdA (MARI_18970).
  L-Asparagine => L-Aspartate. L-Asparagine + H2O <=> L-Aspartate + Ammonia (R00485, EC 3.5.1.1). Catalysed by L-asparaginase: ansA (MARI_06000).
  3-Cyano-L-alanine => gamma-Glutamyl-beta-cyanoalanine. 3-Cyano-L-alanine + L-Glutamate <=> gamma-Glutamyl-beta-cyanoalanine + H2O (R03970, EC 2.3.2.2). Catalysed by gamma-glutamyltranspeptidase / glutathione hydrolase: ggt (MARI_07840).
  3-Aminopropiononitrile => gamma-Glutamyl-beta-aminopropiononitrile. 3-Aminopropiononitrile + L-Glutamate <=> gamma-Glutamyl-beta-aminopropiononitrile + H2O (R03971, EC 2.3.2.2). Catalysed by gamma-glutamyltranspeptidase / glutathione hydrolase: ggt.
  Glycine <=> L-Serine. 5,10-Methylenetetrahydrofolate + Glycine + H2O <=> Tetrahydrofolate + L-Serine (R00945, EC 2.1.2.1). Catalysed by glycine hydroxymethyltransferase: glyA (MARI_22170).
